Organism: Methylobacterium radiotolerans JCM 2831. Proteins placed by automatic annotation (unreviewed entries).

Sub-pathway: AMP from IMP
Step 2 of 2: adenylosuccinate lyase (EC 4.3.2.2). Genes: Mrad2831_5635 (B1M1J7)
  (2S)-2-[5-amino-1-(5-phospho-beta-D-ribosyl)imidazole-4-carboxamido]succinate = 5-amino-1-(5-phospho-beta-D-ribosyl)imidazole-4-carboxamide + fumarate [RHEA:23920]
  N(6)-(1,2-dicarboxyethyl)-AMP = fumarate + AMP [RHEA:16853]

Pathway: AMP biosynthesis via de novo pathway (purine metabolism) in Methylobacterium radiotolerans JCM 2831.
